# Virion - Lassa virus and SFTS virus - Mesocricetus auratus (golden hamster)
KEGG pathway maua03273
Organism: Mesocricetus auratus (golden hamster) (Eukaryotes > Animals > Mammals > Rodents)
Derived from the reference map by orthology, which does not show that the pathway is active here.
Class: Genetic Information Processing > Information processing in viruses

## Genes
* Dag1 (101838330): dystroglycan [K06265]
* Tfrc (101833501): transferrin receptor protein 1 [K06503]
* Lamp1 (101822960): lysosome-associated membrane glycoprotein 1 [K06528]
* Lamp2 (101830016): lysosome-associated membrane glycoprotein 2 isoform X2 [K06528]
* 101825102: CD209 antigen-like protein B isoform X2 [K06563]
* 101825620: CD209 antigen-like protein C [K06563]
* 101836572: CD209 antigen-like protein A [K06563]
* 106022434: CD209 antigen-like protein C isoform X1 [K06563]
* 106022439: CD209 antigen-like protein E [K06563]
* 110340038: CD209 antigen-like protein C [K06563]
* 110343762: CD209 antigen-like protein E [K06563]
* 110343764: CD209 antigen-like protein C [K06563]
* 121133987: CD209 antigen-like protein E [K06563]
* Nrp2 (101841068): neuropilin-2 isoform X1 [K06819]
* Myh14 (101832937): myosin-14 isoform X1 [K10352]
* Myh11 (101836727): myosin-11 isoform X1 [K10352]
* Myh10 (101842767): myosin-10 isoform X1 [K10352]
* Myh9 (101844355): myosin-9 [K10352]
* Pcdh11x (101824874): protocadherin delta 1 [K16498]
* Pcdh20 (101825475): protocadherin delta 1 [K16498]
* Pcdh1 (101826353): protocadherin delta 1 [K16498]
* Pcdh7 (101832987): protocadherin delta 1 [K16498]
* Pcdh9 (101835281): protocadherin delta 1 [K16498]
* 121133093: protocadherin delta 1 [K16498]
